A KEGG organism pathway
Organism: Acidithiobacillus ferruginosus (Prokaryotes > Bacteria > other Pseudomonadota > Acidithiobacillus)
Derived from the reference map by orthology, which does not show that the pathway is active here.
Only part of this genome's gene assignments is listed here.

## Genes
- rplK (HF292_002315): large subunit ribosomal protein L11 [K02867]
- rplN (HF292_002420): large subunit ribosomal protein L14 [K02874]
- rplP (HF292_002405): large subunit ribosomal protein L16 [K02878]
- rplR (HF292_002450): large subunit ribosomal protein L18 [K02881]
- rplW (HF292_002380): large subunit ribosomal protein L23 [K02892]
- rplX (HF292_002425): large subunit ribosomal protein L24 [K02895]
- rpmB (HF292_011840): large subunit ribosomal protein L28 [K02902]
- rplC (HF292_002370): large subunit ribosomal protein L3 [K02906]
- rpmE (HF292_004270): large subunit ribosomal protein L31 [K02909]
- rpmG (HF292_011835): large subunit ribosomal protein L33 [K02913]
- rpmJ (HF292_002485): large subunit ribosomal protein L36 [K02919]
- rplI (HF292_012365): large subunit ribosomal protein L9 [K02939]
- rpsA (HF292_005800): small subunit ribosomal protein S1 [K02945]
- rpsL (HF292_002345): small subunit ribosomal protein S12 [K02950]
- rpsS (HF292_002390): small subunit ribosomal protein S19 [K02965]
- rpsB (HF292_006510): small subunit ribosomal protein S2 [K02967]
- rpsF (HF292_012380): small subunit ribosomal protein S6 [K02990]
- rpsG (HF292_002350): small subunit ribosomal protein S7 [K02992]
- rpsH (HF292_002440): small subunit ribosomal protein S8 [K02994]
- rpsI (HF292_014140): small subunit ribosomal protein S9 [K02996]

The pathway described above: Ribosome - Acidithiobacillus ferruginosus
KEGG pathway afer03010
Class: Genetic Information Processing > Translation
